Fatty acid biosynthesis in Pseudorhodoplanes sinuspersici

Class: Lipid metabolism. Proteins placed by automatic annotation (unreviewed entries).

Member: enoyl-[acyl-carrier-protein] reductase (NADH) (EC 1.3.1.9). Genes: CAK95_09105 (A0A1W6ZPA0), CAK95_15865 (A0A1W6ZSJ9)
  a 2,3-saturated acyl-[ACP] + NAD(+) = a (2E)-enoyl-[ACP] + NADH + H(+) [RHEA:10240]
Member: beta-ketoacyl-[acyl-carrier-protein] synthase III (EC 2.3.1.180). Genes: fabH (CAK95_22485, A0A1W6ZVZ6), fabH (CAK95_22990, A0A1W6ZWF4)
  malonyl-[ACP] + acetyl-CoA + H(+) = 3-oxobutanoyl-[ACP] + CO2 + CoA [RHEA:12080]
Member: 3-hydroxyacyl-[acyl-carrier-protein] dehydratase (EC 4.2.1.59); trans-2-decenoyl-[acyl-carrier-protein] isomerase (EC 5.3.3.14). Genes: fabA (CAK95_09090, A0A1W6ZPA4)
  a (3R)-hydroxyacyl-[ACP] = a (2E)-enoyl-[ACP] + H2O [RHEA:13097]
  (3R)-hydroxydecanoyl-[ACP] = (2E)-decenoyl-[ACP] + H2O [RHEA:41860]
  (2E)-decenoyl-[ACP] = (3Z)-decenoyl-[ACP] [RHEA:23568]
Member: 3-oxoacyl-[acyl-carrier-protein] reductase (EC 1.1.1.100). Genes: CAK95_25860 (A0A1W7A2B5)
  a (3R)-hydroxyacyl-[ACP] + NADP(+) = a 3-oxoacyl-[ACP] + NADPH + H(+) [RHEA:17397]
Member: beta-ketoacyl-[acyl-carrier-protein] synthase I (EC 2.3.1.41); beta-ketoacyl-[acyl-carrier-protein] synthase II (EC 2.3.1.179). Genes: CAK95_25850 (A0A1W6ZYB5)
  a fatty acyl-[ACP] + malonyl-[ACP] + H(+) = a 3-oxoacyl-[ACP] + holo-[ACP] + CO2 [RHEA:22836]
  (9Z)-hexadecenoyl-[ACP] + malonyl-[ACP] + H(+) = 3-oxo-(11Z)-octadecenoyl-[ACP] + holo-[ACP] + CO2 [RHEA:55040]
Other members. Genes: acpP (CAK95_25855, A0A1W6ZXN3), CAK95_25210 (A0A1W7A0Q8)
